One subsystem of EMBL GEMs Romboutsia timonensis Marseille P326, a genome-scale metabolic model of Romboutsia timonensis Marseille P326: 6 reactions and 5 genes.
The model file names no subsystems; reactions are grouped by the subsystem or pathway that their identifiers have in BiGG, VMH, KEGG or MetaCyc, so a group may be only a fragment of its pathway.

reaction | equation | compartment | EC | gene rule | PMID
Quinon:iron(III) oxidoreductase | 2 Fe3+ [extracellular space] + Ubiquinol [cytosol] -> 2 Fe2+ [extracellular space] + 2 H+ [extracellular space] + Ubiquinone [cytosol] | several | - | - | -
NADH dehydrogenase | 3 H+ [cytosol] + NADH [cytosol] + Ubiquinone [cytosol] -> NAD+ [cytosol] + 2 H+ [extracellular space] + Ubiquinol [cytosol] | several | - | BN7997_RS01295 [WP_071119083_1] | -
Ferredoxin NADH linked hydrogenase | 3 H+ + NADH + Ferredoxin (reduced form 4:2) -> 2 H2 + NAD+ + Ferredoxin (oxidized form 4:2) | cytosol | - | BN7997_RS01290 [WP_071119082_1] and BN7997_RS01295 [WP_071119083_1] and BN7997_RS01300 [WP_071119084_1] | -
Ferredoxin NADPH linked hydrogenase | 2 H2 + NADP+ + Ferredoxin (oxidized form 4:2) <-> 3 H+ + NADPH + Ferredoxin (reduced form 4:2) | cytosol | - | BN7997_RS01290 [WP_071119082_1] and BN7997_RS01295 [WP_071119083_1] and BN7997_RS01300 [WP_071119084_1] | -
Rubredoxin oxidoreductase | NADH + 2 Rubredoxin oxidized -> H+ + NAD+ + 2 Rubredoxin reduced | cytosol | - | BN7997_RS13250 [WP_071121220_1] and BN7997_RS13435 [WP_071121254_1] | -
Rubredoxin oxygen reductase | 4 H+ + O2 + 4 Rubredoxin reduced -> 2 H2O + 4 Rubredoxin oxidized | cytosol | - | - | -

Subsystem: Energy Metabolism